One subsystem of EMBL GEMs Pedobacter oryzae DSM 19973, a genome-scale metabolic model of Pedobacter oryzae DSM 19973: 43 reactions and 22 genes.
The model file names no subsystems; reactions are grouped by the subsystem or pathway that their identifiers have in BiGG, VMH, KEGG or MetaCyc, so a group may be only a fragment of its pathway.

reaction | equation | compartment | EC | gene rule | PMID
2 Phosphoglycolate transport inout via proton symport | H+ [extracellular space] + 2-Phosphoglycolate [extracellular space] <=> 2-Phosphoglycolate [cytosol] + H+ [cytosol] | several | - | - | -
Adenosine transport in via proton symport | Adenosine [extracellular space] + H+ [extracellular space] => Adenosine [cytosol] + H+ [cytosol] | several | - | WP_026898439.1 | -
L aspartate reversible transport via proton symport | L-Aspartate [extracellular space] + H+ [extracellular space] <=> L-Aspartate [cytosol] + H+ [cytosol] | several | - | WP_026898026.1 | -
Calcium efflux  via ABC system | ATP [cytosol] + Calcium [cytosol] + H2O [cytosol] => ADP [cytosol] + H+ [cytosol] + Phosphate [cytosol] + Calcium [extracellular space] | several | 3.6.3, 3.6.3.8 | WP_036679446.1 | -
Cadmium transport out via ABC system | ATP [cytosol] + Cadmium [cytosol] + H2O [cytosol] => ADP [cytosol] + H+ [cytosol] + Phosphate [cytosol] + Cadmium [extracellular space] | several | 3.6.3.46 | WP_081675081.1 | -
Cellobiose transport via PEP:Pyr PTS | Phosphoenolpyruvate [cytosol] + Cellobiose [extracellular space] => Pyruvate [periplasm] + 6pgg c [cytosol] | several | - | - | -
Citrate transport in via Ni complex | Citrate [extracellular space] + H+ [extracellular space] + Nickel [extracellular space] => Citrate [cytosol] + H+ [cytosol] + Nickel [cytosol] | several | - | - | -
Citrate transport in via Zn complex | Citrate [extracellular space] + H+ [extracellular space] + Zinc [extracellular space] => Citrate [cytosol] + H+ [cytosol] + Zinc [cytosol] | several | - | - | -
Cobalt (Co+2) transport via diffusion (extracellular to cytoplasm) | Co2+ [cytosol] <=> Co2+ [extracellular space] | several | - | WP_026898338.1 | -
Copper export via ATPase | ATP [cytosol] + Cu2+ [cytosol] + H2O [cytosol] => ADP [cytosol] + H+ [cytosol] + Phosphate [cytosol] + Cu2+ [extracellular space] | several | 3.6.3.4 | WP_026899210.1 or WP_026899427.1 | -
Cytidine transport in via proton symport | Cytidine [extracellular space] + H+ [extracellular space] => Cytidine [cytosol] + H+ [cytosol] | several | - | WP_026898439.1 | -
Iron (II) transport via ABC system | ATP [cytosol] + H2O [cytosol] + Fe2+ [extracellular space] => ADP [cytosol] + Fe2+ [cytosol] + H+ [cytosol] + Phosphate [cytosol] | several | - | WP_026896959.1 or WP_026897013.1 or (WP_026897013.1 and WP_026897014.1) | -
Folate transport via proton simport | H+ [extracellular space] + Folate [extracellular space] <=> H+ [cytosol] + Folate [cytosol] | several | - | - | -
D-fructose transport in via proton symport (periplasm) | D-Fructose [periplasm] + H+ [periplasm] => D-Fructose [cytosol] + H+ [cytosol] | several | - | - | -
Fumarate reversible transport via symport | Fumarate [extracellular space] + H+ [extracellular space] <=> Fumarate [cytosol] + H+ [cytosol] | several | - | WP_081675042.1 | -
D galactose transport in via proton symport | D-Galactose [extracellular space] + H+ [extracellular space] => D-Galactose [cytosol] + H+ [cytosol] | several | - | WP_026898623.1 | -
Galactitol transport via PEP:Pyr PTS | Phosphoenolpyruvate [cytosol] + Galactitol [extracellular space] => Galactitol 1-phosphate [cytosol] + Pyruvate [cytosol] | several | - | - | -
D gluconate transport via proton symport | H+ [extracellular space] + D Gluconate [extracellular space] => H+ [cytosol] + D Gluconate [cytosol] | several | - | WP_026898236.1 | -
D-gluconate transport via proton symport, reversible | D-Gluconate [extracellular space] + H+ [extracellular space] <=> D-Gluconate [cytosol] + H+ [cytosol] | several | - | WP_026898236.1 | -
L glutamate transport via proton symport  reversible | L-Glutamate [extracellular space] + H+ [extracellular space] <=> L-Glutamate [cytosol] + H+ [cytosol] | several | - | WP_026898026.1 | -
Na+/glutamate symport | L-Glutamate [extracellular space] + Sodium [extracellular space] => L-Glutamate [cytosol] + Sodium [cytosol] | several | - | WP_026898026.1 | -
Glycerol 3 phosphate transport in via proton symport | Glycerol 3-phosphate [extracellular space] + H+ [extracellular space] => Glycerol 3-phosphate [cytosol] + H+ [cytosol] | several | - | WP_026898492.1 | -
Glycerol-3-phosphate : phosphate antiporter | Phosphate [cytosol] + Glycerol 3-phosphate [extracellular space] => Glycerol 3-phosphate [cytosol] + Phosphate [extracellular space] | several | - | WP_026898492.1 | -
Glycerol transport via uniport (facilitated diffusion) | Glycerol [extracellular space] => Glycerol [cytosol] | several | - | WP_026898497.1 | -
Hexanesulfonate transport via ABC system | ATP [cytosol] + H2O [cytosol] + Hexanesulfonate [extracellular space] => ADP [cytosol] + H+ [cytosol] + Phosphate [cytosol] + Hexanesulfonate [cytosol] | several | - | - | -
Inositol transport in via proton symport | H+ [extracellular space] + Myo-Inositol [extracellular space] <=> H+ [cytosol] + Myo-Inositol [cytosol] | several | - | - | -
Potassium transport via uniport (facilitated diffusion) | Potassium [extracellular space] => Potassium [cytosol] | several | - | WP_026897624.1 | -
L malate reversible transport via proton symport | H+ [extracellular space] + L-Malate [extracellular space] <=> H+ [cytosol] + L-Malate [cytosol] | several | - | WP_081675042.1 | -
Maltose transport via ABC system | ATP [cytosol] + H2O [cytosol] + Maltose [extracellular space] => ADP [cytosol] + H+ [cytosol] + Maltose [cytosol] + Phosphate [cytosol] | several | 3.6.3.19 | - | -
Magnesium transport in/out via permease (no H+) | Magnesium [extracellular space] => Magnesium [cytosol] | several | - | WP_026898338.1 or WP_026898339.1 | -
Manganese transport in via proton symport | H+ [extracellular space] + Mn2+ [extracellular space] => H+ [cytosol] + Mn2+ [cytosol] | several | - | WP_036679487.1 | -
Sodium proton antiporter (H:NA is 2) | Sodium [cytosol] + 2 H+ [extracellular space] => 2 H+ [cytosol] + Sodium [extracellular space] | several | - | WP_026899370.1 | -
Nickel transport via ABC system | ATP [cytosol] + H2O [cytosol] + Nickel [extracellular space] => ADP [cytosol] + H+ [cytosol] + Nickel [cytosol] + Phosphate [cytosol] | several | 3.6.3.24 | - | -
O-antigen unit (O5) translocase | H+ [periplasm] + Undecaprenyl diphosphate galactose-rhamnose-mannose-abequose-acetyl [cytosol] => H+ [cytosol] + Undecaprenyl diphosphate galactose-rhamnose-mannose-abequose-acetyl [periplasm] | several | - | - | -
O-antigen unit (O5) translocase | Undecaprenyl diphosphate galactose-rhamnose-mannose-abequose-acetyl [periplasm] => Undecaprenyl diphosphate galactose-rhamnose-mannose-abequose-acetyl [extracellular space] | several | - | - | -
Octadecanoate transport via proton symport | H+ [periplasm] + Octadecanoate (n-C18:0) [periplasm] => H+ [cytosol] + Octadecanoate (n-C18:0) [cytosol] | several | - | - | -
Pdima translocase | Phthiocerol dimycocerosate A (Mtb) [cytosol] => Phthiocerol dimycocerosate A (Mtb) [extracellular space] | several | - | - | -
Phosphate transport via ABC system | ATP [cytosol] + H2O [cytosol] + Phosphate [extracellular space] => ADP [cytosol] + H+ [cytosol] + 2 Phosphate [cytosol] | several | 3.6.3.27 | WP_081675008.1 | -
Inorganic diphosphatase (sodium translocation) | H2O [cytosol] + Sodium [cytosol] + Diphosphate [cytosol] => H+ [cytosol] + 2 Phosphate [cytosol] + Sodium [extracellular space] | several | - | WP_026898637.1 | -
Sulfate transport in via proton symport | H+ [extracellular space] + Sulfate [extracellular space] => H+ [cytosol] + Sulfate [cytosol] | several | - | WP_026898979.1 | -
Spermidine transport via ABC system | ATP [cytosol] + H2O [cytosol] + Spermidine [extracellular space] => ADP [cytosol] + H+ [cytosol] + Phosphate [cytosol] + Spermidine [cytosol] | several | 3.6.3.31 | - | -
Sulfur diffusion | Sulfur [extracellular space] <=> Sulfur [cytosol] | several | - | none (spontaneous) | -
Thymidine transport in via proton symport | H+ [extracellular space] + Thymidine [extracellular space] => H+ [cytosol] + Thymidine [cytosol] | several | - | WP_026898439.1 | -

Subsystem: Transport